Organism: Calamus simplicifolius
Source: MapMan bin assignment (PLAZA 5.0)

Genes assigned to this bin (2):
- CALSI_Maker00033714
- CALSI_Maker00040041

MapMan bin: Multi-process regulation > phosphatidylinositol and inositol phosphate system > biosynthesis > phosphatidylinositol kinase activities > phosphatidylinositol 4-kinase activities > phosphatidylinositol 4-kinase (PI4K-beta)
Identifier: 27.5.1.4.2.2
Parent bin: Multi-process regulation > phosphatidylinositol and inositol phosphate system > biosynthesis > phosphatidylinositol kinase activities > phosphatidylinositol 4-kinase activities
